# Cell cycle organisation > mitosis and meiosis > sister chromatid separation > cohesin dissociation > centromeric cohesion protection factor (SGO)

Organism: Populus trichocarpa
Source: MapMan bin assignment (PLAZA 5.0)

Genes assigned to this bin (4):
- LOC18098245 (SHUGOSHIN 2)
- LOC7463318 (SHUGOSHIN 2)
- LOC7463463 (SHUGOSHIN 2)
- LOC7479850 (shugoshin-1)

Identifier: 13.3.4.4.2
Parent bin: Cell cycle organisation > mitosis and meiosis > sister chromatid separation > cohesin dissociation
